Phosphatidylglycerol biosynthesis in Aliidiomarina sanyensis

Class: Phospholipid metabolism. Proteins placed by automatic annotation (unreviewed entries).

Sub-pathway: phosphatidylglycerol from CDP-diacylglycerol
Step 2 of 2: phosphatidylglycerophosphatase (EC 3.1.3.27). Genes: CWE11_10215 (A0A432WBX6)
  a 1,2-diacyl-sn-glycero-3-phospho-(1'-sn-glycero-3'-phosphate) + H2O = a 1,2-diacyl-sn-glycero-3-phospho-(1'-sn-glycerol) + phosphate [RHEA:33751]
